Taurine biosynthesis in Syrrhaptes paradoxus

Class: Organosulfur biosynthesis. Proteins placed by automatic annotation (unreviewed entries).

Sub-pathway: hypotaurine from L-cysteine
Step 1 of 2: cysteine dioxygenase (EC 1.13.11.20). Genes: Cdo1 (SYRPAR_R06573, A0A7L3AG25)
  L-cysteine + O2 = 3-sulfino-L-alanine + H(+) [RHEA:20441]
